Lipopolysaccharide biosynthesis in Fusobacterium gonidiaformans 3-1-5R

Class: Bacterial outer membrane biogenesis. Proteins placed by automatic annotation (unreviewed entries).

Member: 3-deoxy-8-phosphooctulonate synthase (EC 2.5.1.55). Genes: kdsA (FSBG_01842, E5BIM2)
  D-arabinose 5-phosphate + phosphoenolpyruvate + H2O = 3-deoxy-alpha-D-manno-2-octulosonate-8-phosphate + phosphate [RHEA:14053]
